1,2-propanediol degradation in Halanaerobium praevalens DSM 2228

Class: Polyol metabolism. Proteins placed by automatic annotation (unreviewed entries).

Member: phosphate propanoyltransferase (EC 2.3.1.222). Genes: Hprae_0284 (E3DN35)
  propanoyl-CoA + phosphate = propanoyl phosphate + CoA [RHEA:28046]
